Organism: Galdieria sulphuraria
Source: MapMan bin assignment (Mercator4 X4, Ensembl Plants 39)

Genes assigned to this bin (1):
- Gasu_36100 (beta-1,4-N-acetylglucosaminyltransferase)

MapMan bin: Protein modification > N-linked glycosylation > dolichol-phosphate-linked oligosaccharide precursor assembly > ALG13-ALG14 UDP-N-acetylglucosamine transferase complex > ALG13 catalytic component
Identifier: 18.1.4.2.1
Parent bin: Protein modification > N-linked glycosylation > dolichol-phosphate-linked oligosaccharide precursor assembly > ALG13-ALG14 UDP-N-acetylglucosamine transferase complex
